MapMan bin: DNA damage response > nonhomologous end-joining (NHEJ) repair > Ku70-Ku80 helicase complex > component KU70
Species: Chenopodium quinoa
Database: MapMan bin assignment (PLAZA 5.0)
Identifier: 14.4.1.1
Parent bin: DNA damage response > nonhomologous end-joining (NHEJ) repair > Ku70-Ku80 helicase complex

Genes assigned to this bin (2):
- LOC110682135 (ATP-dependent DNA helicase 2 subunit KU70-like)
- AUR62018029
